L-lysine degradation via saccharopine pathway in Fibrisoma limi BUZ 3

Class: Amino-acid degradation. Proteins placed by automatic annotation (unreviewed entries).

Sub-pathway: glutaryl-CoA from L-lysine
Step 6 of 6: dihydrolipoyllysine-residue succinyltransferase (EC 2.3.1.61). Genes: BN8_06626 (I2GTJ1)
  N(6)-[(R)-dihydrolipoyl]-L-lysyl-[protein] + succinyl-CoA = N(6)-[(R)-S(8)-succinyldihydrolipoyl]-L-lysyl-[protein] + CoA [RHEA:15213]
